Valine, leucine and isoleucine degradation - Celeribacter marinus
KEGG pathway cmar00280
Organism: Celeribacter marinus (Prokaryotes > Bacteria > Alphaproteobacteria > Celeribacter)
Projected from a reference pathway through KEGG orthologs, so not all of it need apply to this organism.
Class: Metabolism > Amino acid metabolism

Propanoyl-CoA metabolism, propanoyl-CoA => succinyl-CoA (module M00741, complete in this genome):
(1) Propanoyl-CoA => (S)-Methylmalonyl-CoA. ATP + Propanoyl-CoA + HCO3- <=> ADP + Orthophosphate + (S)-Methylmalonyl-CoA (R01859, EC 6.4.1.3). Catalysed by propionyl-CoA carboxylase alpha subunit: IMCC12053_947; propionyl-CoA carboxylase beta subunit: IMCC12053_953.
(2) (S)-Methylmalonyl-CoA <=> (R)-Methylmalonyl-CoA. (R)-Methylmalonyl-CoA <=> (S)-Methylmalonyl-CoA (R02765, EC 5.1.99.1). Catalysed by methylmalonyl-CoA/ethylmalonyl-CoA epimerase: IMCC12053_1089.
(3) (R)-Methylmalonyl-CoA <=> Succinyl-CoA (R00833, EC 5.4.99.2). Catalysed by methylmalonyl-CoA mutase: IMCC12053_945.

Further reactions:
L-Leucine <=> 4-Methyl-2-oxopentanoate. L-Leucine + 2-Oxoglutarate <=> 4-Methyl-2-oxopentanoate + L-Glutamate (R01090, EC 2.6.1.42). Catalysed by branched-chain amino acid aminotransferase: IMCC12053_1849.
Enzyme N6-(dihydrolipoyl)lysine => Enzyme N6-(lipoyl)lysine. Enzyme N6-(dihydrolipoyl)lysine + NAD+ <=> Enzyme N6-(lipoyl)lysine + NADH + H+ (R07618, EC 1.8.1.4). Catalysed by dihydrolipoyl dehydrogenase: IMCC12053_1994, IMCC12053_3028, IMCC12053_707.
(S)-3-Hydroxy-3-methylglutaryl-CoA => Acetoacetate. (S)-3-Hydroxy-3-methylglutaryl-CoA <=> Acetyl-CoA + Acetoacetate (R01360, EC 4.1.3.4). Catalysed by hydroxymethylglutaryl-CoA lyase: IMCC12053_266.
2-Methylbut-2-enoyl-CoA => (2S,3S)-3-Hydroxy-2-methylbutanoyl-CoA. (2S,3S)-3-Hydroxy-2-methylbutanoyl-CoA <=> 2-Methylbut-2-enoyl-CoA + H2O (R04204, EC 4.2.1.17). Catalysed by 3-hydroxyacyl-CoA dehydrogenase / enoyl-CoA hydratase / 3-hydroxybutyryl-CoA epimerase: IMCC12053_2784.
(2S,3S)-3-Hydroxy-2-methylbutanoyl-CoA <=> 2-Methylacetoacetyl-CoA. (2S,3S)-3-Hydroxy-2-methylbutanoyl-CoA + NAD+ <=> 2-Methylacetoacetyl-CoA + NADH + H+ (R04203, EC 1.1.1.35). Catalysed by 3-hydroxyacyl-CoA dehydrogenase / enoyl-CoA hydratase / 3-hydroxybutyryl-CoA epimerase: IMCC12053_2784.
Acetyl-CoA <=> Acetoacetyl-CoA. 2 Acetyl-CoA <=> CoA + Acetoacetyl-CoA (R00238, EC 2.3.1.9). Catalysed by acetyl-CoA C-acetyltransferase: IMCC12053_1314, IMCC12053_2783.
2-Methylprop-2-enoyl-CoA => (S)-3-Hydroxyisobutyryl-CoA. 2-Methylprop-2-enoyl-CoA + H2O <=> (S)-3-Hydroxyisobutyryl-CoA (R04224, EC 4.2.1.17). Catalysed by 3-hydroxyacyl-CoA dehydrogenase / enoyl-CoA hydratase / 3-hydroxybutyryl-CoA epimerase: IMCC12053_2784.
(S)-Methylmalonate semialdehyde => Methylmalonate. (S)-Methylmalonate semialdehyde + NAD+ + H2O <=> Methylmalonate + NADH + H+ (R03869, EC 1.2.1.3). Catalysed by aldehyde dehydrogenase (NAD+): IMCC12053_1158.
3-Methylcrotonyl-CoA <=> 3-Hydroxyisovaleryl-CoA. 3-Hydroxyisovaleryl-CoA <=> 3-Methylcrotonyl-CoA + H2O (R04137, EC 4.2.1.17). Catalysed by 3-hydroxyacyl-CoA dehydrogenase / enoyl-CoA hydratase / 3-hydroxybutyryl-CoA epimerase: IMCC12053_2784.
Acetoacetate <=> Acetoacetyl-CoA. Succinyl-CoA + Acetoacetate <=> Succinate + Acetoacetyl-CoA (R00410, EC 2.8.3.5). Catalysed by 3-oxoacid CoA-transferase subunit A: IMCC12053_2680; 3-oxoacid CoA-transferase subunit B: IMCC12053_2683.
L-Valine <=> 3-Methyl-2-oxobutanoic acid. L-Valine + 2-Oxoglutarate <=> 3-Methyl-2-oxobutanoic acid + L-Glutamate (R01214, EC 2.6.1.42). Catalysed by branched-chain amino acid aminotransferase: IMCC12053_1849.
2-Methyl-3-oxopropanoate => Propanoyl-CoA. 2-Methyl-3-oxopropanoate + CoA + NAD+ <=> Propanoyl-CoA + CO2 + NADH + H+ (R00922, EC 1.2.1.27). Catalysed by malonate-semialdehyde dehydrogenase (acetylating) / methylmalonate-semialdehyde dehydrogenase: IMCC12053_1351.
L-Isoleucine <=> (S)-3-Methyl-2-oxopentanoic acid. L-Isoleucine + 2-Oxoglutarate <=> (S)-3-Methyl-2-oxopentanoic acid + L-Glutamate (R02199, EC 2.6.1.42). Catalysed by branched-chain amino acid aminotransferase: IMCC12053_1849.
L-3-Aminoisobutanoate <=> (S)-Methylmalonate semialdehyde. L-Alanine + (S)-Methylmalonate semialdehyde <=> Pyruvate + L-3-Aminoisobutanoate (R04187, EC 2.6.1.18). Catalysed by beta-alanine--pyruvate transaminase: IMCC12053_2186.

Modules complete in this genome:
Propanoyl-CoA metabolism, propanoyl-CoA => succinyl-CoA (M00741)
